Oxidoreductases: acting on the aldehyde or oxo group of donors (EC 1.2) in the metabolic network seed_Seed122586_1 of Neisseria meningitidis serogroup B (strain ATCC BAA-335 / MC58)

- (S)-1-pyrroline-5-carboxylate:NAD+ oxidoreductase (rxn00503): NADH + H(+) + L-glutamate <=> (S)-1-pyrroline-5-carboxylate + NAD(+) + 2 H2O [cytoplasm]. Genes: peg.384. EC 1.2.1.88
- pyruvate:thiamin diphosphate acetaldehydetransferase (decarboxylating) (rxn00011): H(+) + pyruvate + thiamine diphosphate => CO2 + 2-(1-hydroxyethyl)thiamine diphosphate [cytoplasm]. Genes: peg.1294 or (peg.1516 and peg.1517). EC 1.2.4.1, 2.2.1.6, 4.1.1.1
- L-Glutamate 5-semialdehyde:NAD+ oxidoreductase (rxn00183): L-glutamate 5-semialdehyde + NAD(+) + H2O <=> NADH + 2 H(+) + L-glutamate [cytoplasm]. Genes: peg.384. EC 1.2.1.88
- Succinate-semialdehyde:NAD+ oxidoreductase (rxn00508): NADH + 2 H(+) + succinate <=> NAD(+) + succinate semialdehyde + H2O [cytoplasm]. Genes: peg.1305. EC 1.2.1.24, 1.2.1.16, 1.2.1.79
- Succinate-semialdehyde:NADP+ oxidoreductase (rxn00509): NADP(+) + succinate semialdehyde + H2O <=> NADPH + 2 H(+) + succinate [cytoplasm]. Genes: peg.1305 or peg.1430. EC 1.2.1.79, 1.2.1.16
- R00621 (rxn00441): 2-oxoglutarate + 5 H(+) + thiamine diphosphate => CO2 + 3-carboxy-1-hydroxypropylthiamine diphosphate [cytoplasm]. Genes: peg.927. EC 1.2.4.2
- L-glutamate-semialdehyde: NADP+ oxidoreductase(L-glutamyl-tRNA(Glu)-forming) (rxn06591): NADP(+) + (S)-4-amino-5-oxopentanoate + a tRNAglu <=> NADPH + L-Glutamyl-tRNA-Glu [cytoplasm]. Genes: peg.554. EC 1.2.1.70
- R03270 (rxn02342): (R)-lipoamide + 2-(1-hydroxyethyl)thiamine diphosphate <=> thiamine diphosphate + (R)-S(6)-acetyldihydrolipoamide [cytoplasm]. Genes: peg.1294. EC 1.2.4.1
- R03316 (rxn02376): (R)-lipoamide + 3-carboxy-1-hydroxypropylthiamine diphosphate <=> S-succinyl-dihydrolipoamide + 4 H(+) + thiamine diphosphate [cytoplasm]. Genes: peg.927. EC 1.2.4.2
- (S)-2-Amino-6-oxohexanoate hydro-lyase (spontaneous) (rxn01664): (S)-2-amino-6-oxohexanoate => H(+) + L-1-piperideine-6-carboxylate + H2O [cytoplasm]. EC 1.2.1.31, 1.4.1.18
- 4-methyl-2-oxopentanoate:NAD+ oxidoreductase (CoA-mehtylpropanoylating) (rxn01207): 3-methylbutanoyl-CoA + NADH + CO2 <=> CoA + NAD(+) + 4-methyl-2-oxopentanoate [cytoplasm]. EC 1.2.4.4, 1.8.1.4, 2.3.1.168
- (S)-lactaldehyde:NAD+ oxidoreductase (rxn01053): NADH + (S)-lactate + 2 H(+) <=> NAD(+) + (S)-lactaldehyde + H2O [cytoplasm]. Genes: peg.1896. EC 1.2.1.3, 1.2.1.22, 1.2.1.21
- D-glyceraldehyde-3-phosphate:NAD+ oxidoreductase (phosphorylating) (rxn00781): (2R)-3-phospho-glyceroyl phosphate + NADH + H(+) <=> NAD(+) + D-glyceraldehyde 3-phosphate + phosphate [cytoplasm]. Genes: peg.2078. EC 1.2.1.12, 1.2.1.59
- D-glyceraldehyde-3-phosphate:NADP+ oxidoreductase (phosphorylating) (rxn00782): (2R)-3-phospho-glyceroyl phosphate + NADPH + H(+) => NADP(+) + D-glyceraldehyde 3-phosphate + phosphate [cytoplasm]. Genes: peg.199. EC 1.2.1.59
- (S)-3-methyl-2-oxopentanoate:NAD+ 2-oxidoreductase (CoA-methylbutanoylating) (rxn02269): CoA + (S)-3-methyl-2-oxopentanoate + NAD(+) <=> NADH + (2S)-2-methylbutanoyl-CoA + CO2 [cytoplasm]. EC 1.2.1.25
- N-acetyl-L-glutamate-5-semialdehyde:NADP+ 5-oxidoreductase (phosphrylating) (rxn02465): NADPH + N-acetyl-L-glutamyl 5-phosphate + H(+) => N-acetyl-L-glutamate 5-semialdehyde + NADP(+) + phosphate [cytoplasm]. Genes: peg.1720. EC 1.2.1.38
- L-Aspartate-4-semialdehyde:NADP+ oxidoreductase (phosphorylating) (rxn01643): 4-phospho-L-aspartate + NADPH + H(+) => NADP(+) + L-aspartate 4-semialdehyde + phosphate [cytoplasm]. Genes: peg.2002. EC 1.2.1.11
- D-erythrose 4-phosphate:NAD+ oxidoreductase (rxn01331): NADH + 4-phospho-D-erythronate + 2 H(+) <=> NAD(+) + D-erythrose 4-phosphate + H2O [cytoplasm]. Genes: peg.2078. EC 1.2.1.72
- L-glutamate-5-semialdehyde:NADP+ 5-oxidoreductase (phosphorylating) (rxn02373): L-glutamyl 5-phosphate + NADPH + H(+) => L-glutamate 5-semialdehyde + NADP(+) + phosphate [cytoplasm]. Genes: peg.1035. EC 1.2.1.41
